Organism: Lentzea guizhouensis DHS C013, genome GCF_001701025.1 (Actinomycetota); 1 of 37 orthologous groups of one pathway present.

- YopM, Type III secretion system effector YopM, contains leucine-rich repeats (COG4886): BBK82_RS06885 (WP_065914260.1, 202 aa)
Not found in this genome: FlgN (COG3418), MltE (COG0741), LcrH (COG6021), LcrQ (COG6030), SctA (COG6009), SctB (COG6010), SctD (COG6011), SctE (COG5613), SctF (COG6012), SctG (COG3126), SctI (COG6013), SctJ (COG4669), SctK (COG6014), SctL (COG1317), SctN (COG1157), SctO (COG6015), SctP (COG6016), SctQ (COG1886), SctR (COG4790), SctS (COG4794), SctT (COG4791), SctU (COG4792), SctV (COG4789), SctW (COG6017), SycN (COG6023), TyeA (COG6024), YlqH (COG2257), YopE (COG6025), YopH (COG5599), YopP (COG6026), YopR (COG6028), YopT (COG6029), YscB (COG6020), YscE (COG6019), YscG (COG6018), YscX (COG6022)

Pathway or system: Type III secretion system.
